LPS core biosynthesis in Paraburkholderia susongensis

Class: Bacterial outer membrane biogenesis. Proteins placed by automatic annotation (unreviewed entries).

Member: lipid IVA 3-deoxy-D-manno-octulosonic acid transferase (EC 2.4.99.12). Genes: SAMN06265784_104326 (A0A1X7KU91)
  lipid IVA (E. coli) + CMP-3-deoxy-beta-D-manno-octulosonate = alpha-Kdo-(2->6)-lipid IVA (E. coli) + CMP + H(+) [RHEA:28066]
